Hydrolases: acting on ester bonds (EC 3.1) in the metabolic network rhea_MYCBO of Mycobacterium bovis (strain ATCC BAA-935 / AF2122/97)

- inositol-phosphate phosphatase: myo-inositol + phosphate <=> a myo-inositol phosphate + H2O [generic compartment 1]. Genes: BQ2027_MB2155C or BQ2027_MB2720C. EC 3.1.3.25
- phospholipase C: a 1,2-diacyl-sn-glycerol + phosphocholine <=> a 1,2-diacyl-sn-glycero-3-phosphocholine + H2O [generic compartment 1]. Genes: BQ2027_MB1784C. EC 3.1.4.3
- protein-tyrosine-phosphatase: L-tyrosyl-[protein] + phosphate <=> rheaG:10137 + H2O [generic compartment 1]. Genes: BQ2027_MB2258. EC 3.1.3.48
- D-aminoacyl-tRNA deacylase: a tRNA + a D-alpha-amino acid <=> a D-aminoacyl-tRNA + H2O [generic compartment 1]. Genes: BQ2027_MB1932C. EC 3.1.1.96
- acyl-CoA hydrolase: CoA + a fatty acid <=> a fatty acyl-CoA + H2O [generic compartment 1]. Genes: BQ2027_MB0101 or BQ2027_MB2953. EC 3.1.2.20
- sphingomyelin phosphodiesterase: an N-acylsphing-4-enine + phosphocholine <=> a sphingomyelin + H2O [generic compartment 1]. Genes: BQ2027_MB0912. EC 3.1.4.12
- D-aminoacyl-tRNA deacylase: glycyl-tRNA(Ala) + H2O <=> tRNA(Ala) + glycine [generic compartment 1]. Genes: BQ2027_MB1932C. EC 3.1.1.96
- peptidyl-tRNA hydrolase: a tRNA + an N-acyl-L-amino acid <=> an N-acyl-L-alpha-aminoacyl-tRNA + H2O [generic compartment 1]. Genes: BQ2027_MB1042C. EC 3.1.1.29
- 6-phosphogluconolactonase: 6-phospho-D-glucono-1,5-lactone + H2O <=> 6-phospho-D-gluconate + H(+) [generic compartment 1]. Genes: BQ2027_MB1480C. EC 3.1.1.31
- 3'(2'),5'-bisphosphate nucleotidase: adenosine 3',5'-bisphosphate + H2O <=> AMP + phosphate [generic compartment 1]. Genes: BQ2027_MB2155C. EC 3.1.3.7
- D-glycero-alpha-D-manno-heptose-1,7-bisphosphate 7-phosphatase: D-glycero-alpha-D-manno-heptose 1-phosphate + phosphate <=> D-glycero-alpha-D-manno-heptose 1,7-bisphosphate + H2O [generic compartment 1]. Genes: BQ2027_MB0118. EC 3.1.3.83
- trehalose-phosphatase: alpha,alpha-trehalose + phosphate <=> alpha,alpha-trehalose 6-phosphate + H2O [generic compartment 1]. Genes: BQ2027_MB3407. EC 3.1.3.12
- fructose-bisphosphatase: beta-D-fructose 6-phosphate + phosphate <=> beta-D-fructose 1,6-bisphosphate + H2O [generic compartment 1]. Genes: BQ2027_MB2155C or BQ2027_MB1129C. EC 3.1.3.11
